One subsystem of AGORA2 Cryocola sp 340MFSha3 1, a genome-scale metabolic model of Cryocola sp 340MFSha3 1, version 2.01: 13 reactions and 16 genes.

1. Acetyl Coenzyme A C-Acetyltransferase, EC 2.3.1.9
   2 Acetyl-CoA <-> Acetoacetyl-CoA + CoA  (cytosol)
   Genes: (H284_RS0118810 or H284_RS0105765 or H284_RS0109555 or H284_RS0116275) or (H284_RS0109555 or H284_RS0105765 or H284_RS0116275)
   Rhea 21039; KEGG R00238; MetaNetX MNXR95194

2. anthranilate synthase, EC 4.1.3.27
   chorismate + L-glutamine -> anthranilate + L-glutamate + H+ + Pyruvate  (cytosol)
   Genes: H284_RS0110295 and H284_RS0119315
   MetaNetX MNXR32743

3. anthranilate phosphoribosyltransferase, EC 2.4.2.18
   anthranilate + 5-Phospho-alpha-D-ribose 1-diphosphate -> Diphosphate + N-(5-Phospho-D-ribosyl)anthranilate  (cytosol)
   Genes: H284_RS0118525
   MetaNetX MNXR68365

4. phosphoribosylanthranilate isomerase, EC 5.3.1.24
   N-(5-Phospho-D-ribosyl)anthranilate <-> 1-(2-Carboxyphenylamino)-1-deoxy-D-ribulose 5-phosphate  (cytosol)
   MetaNetX MNXR4422

5. indole-3-glycerol-phosphate synthase, EC 4.1.1.48
   1-(2-Carboxyphenylamino)-1-deoxy-D-ribulose 5-phosphate + H+ -> C-(3-Indolyl)-glycerol 3-phosphate + CO2 + H2O  (cytosol)
   Genes: H284_RS0119330
   MetaNetX MNXR3091

6. tryptophan synthase (indoleglycerol phosphate), EC 4.2.1.20
   C-(3-Indolyl)-glycerol 3-phosphate + L-serine -> Glyceraldehyde 3-phosphate + H2O + L-tryptophan  (cytosol)
   Genes: H284_RS0119335 and H284_RS0119340
   MetaNetX MNXR7565

7. (1S,2R)-1-C-(indol-3-yl)glycerol 3-phosphate, EC 4.2.1.20
   C-(3-Indolyl)-glycerol 3-phosphate <-> Glyceraldehyde 3-phosphate + Indole  (cytosol)
   Genes: H284_RS0119340 and H284_RS0119335
   MetaNetX MNXR9546

8. tryptophan synthase (indole), EC 4.2.1.122, 4.2.1.20
   Indole + L-serine -> H2O + L-tryptophan  (cytosol)
   Genes: H284_RS0119340 and H284_RS0119335

9. L-Tryptophan Decarboxy-Lyase, EC 4.1.1.28
   H+ + L-tryptophan -> CO2 + Tryptamine  (cytosol)
   Genes: H284_RS0113595 or H284_RS0104830
   Rhea 30342; KEGG R00685; MetaNetX MNXR101250

10. L-Tryptophan:Oxygen 2, 3-Oxidoreductase (Decyclizing), EC 1.13.11.11, 1.13.11.52
   O2 + L-tryptophan -> N-formyl-L-kynurenine  (cytosol)
   Genes: H284_RS0113205
   KEGG R00678; MetaNetX MNXR104944

11. N-Formyl-L-Kynurenine Amidohydrolase, EC 3.5.1.9
   N-formyl-L-kynurenine + H2O -> L-kynurenine + Formate + H+  (cytosol)
   Genes: H284_RS0100460 or H284_RS0105215
   Rhea 13012; KEGG R01959; MetaNetX MNXR99596

12. anthranilate synthase 2, EC 4.1.3.27
   chorismate + Ammonium -> anthranilate + H2O + H+ + Pyruvate  (cytosol)
   Genes: H284_RS0119315 and H284_RS0110295
   MetaNetX MNXR81688

13. 3-Hydroxy-L-Kynurenine Hydrolase, EC 3.7.1.3
   H2O + 3-hydroxy-L-kynurenine -> 3-hydroxyanthranilate + L-alanine  (cytosol)
   Genes: H284_RS0113195
   Rhea 25146; KEGG R02668; MetaNetX MNXR100656

Genes: H284_RS0118810, H284_RS0105765, H284_RS0109555, H284_RS0116275, H284_RS0118525, H284_RS0110295, H284_RS0119315, H284_RS0100460, H284_RS0105215, H284_RS0113195, H284_RS0119330, H284_RS0113595, H284_RS0104830, H284_RS0113205, H284_RS0119335, H284_RS0119340

Subsystem: Tryptophan metabolism